Path2Models BMID000000142267: C5-Branched dibasic acid metabolism
Organism: Modestobacter marinus
7 reactions and 10 genes.
The model assigns no subsystems; reactions are grouped by the KEGG pathway of their KEGG reaction, so a group may be only a fragment of its pathway. Arrows are two-way because the pipeline did not curate directions.

reaction | equation | compartment | EC | gene rule | PMID
MNXR15483_i: R03898 | H2O + citraconate(2-) ⇌ D-erythro-3-methylmalate(2-) | intracellular | 4.2.1.35 | MODMU_4462 or MODMU_4463 | -
MNXR14719_i: (2R,3S)-3-methylmalate:NAD+ oxidoreductase | NADH(2-) + CO(2) + 2-oxobutanoate ⇌ D-erythro-3-methylmalate(2-) + NAD(+) | intracellular | 1.1.1.85, 1.1.1.n5 | MODMU_4474 | -
MNXR7636_i: (R)-2-Methylmalate hydro-lyase | H2O + citraconate(2-) ⇌ D-citramalate(2-) | intracellular | 4.2.1.35 | MODMU_4462 or MODMU_4463 | -
MNXR392_i: pyruvate:pyruvate acetaldehydetransferase (decarboxylating) | H(+) + 2 pyruvate ⇌ CO(2) + 2-acetyllactate | intracellular | 2.2.1.6, 4.1.3.18 | MODMU_1205 or MODMU_4479 or MODMU_4480 | -
MNXR7097_i: 4-hydroxy-4-methyl-2-oxoglutarate pyruvate-lyase (pyruvate-forming) | 2 pyruvate ⇌ 4-hydroxy-4-methyl-2-oxoglutarate(2-) | intracellular | 4.1.3.17 | MODMU_2829 | -
MNXR5496_i: L-threo-3-Methylaspartate ammonia-lyase | mesaconate + NH4(+) ⇌ threo-3-methyl-L-aspartate(1-) | intracellular | 4.3.1.2 | MODMU_4014 | -
MNXR3139_i: Itaconate:CoA ligase (ADP-forming) | CoA + itaconate(2-) + ATP ⇌ itaconyl-CoA(5-) + ADP + phosphate | intracellular | 6.2.1.5 | MODMU_4834 or MODMU_4835 | -

Genes: MODMU_4462, MODMU_4463, MODMU_4474, MODMU_1205, MODMU_4479, MODMU_4480, MODMU_2829, MODMU_4014, MODMU_4834, MODMU_4835